Peptidoglycan recycling in Enterovibrio norvegicus FF-454

Class: Cell wall biogenesis. Proteins placed by automatic annotation (unreviewed entries).

Member: N-acetylglucosamine kinase (EC 2.7.1.59). Genes: nagK (A1OK_01615, A0A1E5C9N8)
  N-acetyl-D-glucosamine + ATP = N-acetyl-D-glucosamine 6-phosphate + ADP + H(+) [RHEA:17417]
Member: anhydro-N-acetylmuramic acid kinase (EC 2.7.1.170). Genes: anmK (A1OK_08215, A0A1E5C891)
  1,6-anhydro-N-acetyl-beta-muramate + ATP + H2O = N-acetyl-D-muramate 6-phosphate + ADP + H(+) [RHEA:24952]
Member: N-acetylmuramic acid 6-phosphate etherase (EC 4.2.1.126). Genes: murQ (A1OK_09585, A0A1E5C7Z8)
  N-acetyl-D-muramate 6-phosphate + H2O = N-acetyl-D-glucosamine 6-phosphate + (R)-lactate [RHEA:26410]
Member: UDP-N-acetylmuramate L-alanyl-gamma-D-glutamyl-meso-2,6-diaminoheptanedioate ligase (EC 6.3.2.45). Genes: mpl (A1OK_11105, A0A1E5C4N2)
  UDP-N-acetyl-alpha-D-muramate + L-alanyl-gamma-D-glutamyl-meso-2,6-diaminopimelate + ATP = UDP-N-acetyl-alpha-D-muramoyl-L-alanyl-gamma-D-glutamyl-meso-2,6-diaminopimelate + ADP + phosphate + H(+) [RHEA:29563]
Other members. Genes: nagZ (A1OK_08220, A0A1E5C872)
